Organism: Nesterenkonia pannonica DSM 29786, genome GCF_019575955.1 (Actinomycetota); 2 of 37 orthologous groups of one pathway present.

- SctL, Flagellar biosynthesis/Type III secretion system stator protein FliH/YscL/OrgB/HrpE, SctL family (COG1317): K0H76_RS08425 (WP_258935121.1, 217 aa)
- SctQ, Flagellar biosynthesis/Type III secretion system protein FliN/YscQ/SpaO/HrcQ, SctQ family (COG1886): K0H76_RS08495 (WP_258935132.1, 95 aa)
Not found in this genome: FlgN (COG3418), MltE (COG0741), LcrH (COG6021), LcrQ (COG6030), SctA (COG6009), SctB (COG6010), SctD (COG6011), SctE (COG5613), SctF (COG6012), SctG (COG3126), SctI (COG6013), SctJ (COG4669), SctK (COG6014), SctN (COG1157), SctO (COG6015), SctP (COG6016), SctR (COG4790), SctS (COG4794), SctT (COG4791), SctU (COG4792), SctV (COG4789), SctW (COG6017), SycN (COG6023), TyeA (COG6024), YlqH (COG2257), YopE (COG6025), YopH (COG5599), YopM (COG4886), YopP (COG6026), YopR (COG6028), YopT (COG6029), YscB (COG6020), YscE (COG6019), YscG (COG6018), YscX (COG6022)

Pathway or system: Type III secretion system.
